AZGP1
Organism: Ovis aries

Receptors in cell-cell communication lists:
ITGAV: listed by ConnectomeDB2025; inferred from the human pair; PMID 9813179
ITGB3: listed by ConnectomeDB2025; inferred from the human pair; PMID 9813179